Pathway: IgSF CAM signaling - Neurospora tetrasperma
KEGG pathway nte04517
Organism: Neurospora tetrasperma (Eukaryotes > Fungi > Ascomycetes > Sordariomycetes)
Projected from a reference pathway through KEGG orthologs, so not all of it need apply to this organism.

[Interactions and regulation (reference wiring, genes placed by orthology)]
* Key: -> activation, -| inhibition, => induced expression, =| repressed expression, --- binding, -+- dissociation, ..> indirect effect, -/- lost interaction, ... state change.
* NEUTE1DRAFT_88085 -> NEUTE1DRAFT_81132; NEUTE1DRAFT_118459
* NEUTE1DRAFT_119351 -> NEUTE1DRAFT_118459
* NEUTE1DRAFT_125189/NEUTE1DRAFT_135583 -> NEUTE1DRAFT_117555 group (NEUTE1DRAFT_117555, NEUTE1DRAFT_70925, NEUTE1DRAFT_117692, NEUTE1DRAFT_119285, NEUTE1DRAFT_117378, NEUTE1DRAFT_143590, NEUTE1DRAFT_119199) (indirect effect)

[Genes]
* NEUTE1DRAFT_117196 (NEUTE1DRAFT117196): tubulin alpha-B chain [K07374]
* NEUTE1DRAFT_90760 (NEUTE1DRAFT90760): tubulin alpha chain [K07374]
* NEUTE1DRAFT_124685 (NEUTE1DRAFT124685): beta tubulin [K07375]
* NEUTE1DRAFT_96970 (NEUTE1DRAFT96970): hypothetical protein [K10418]
* NEUTE1DRAFT_117265 (NEUTE1DRAFT117265): GTP-binding protein RHO-1 protein [K04513]
* NEUTE1DRAFT_88085 (NEUTE1DRAFT88085): hypothetical protein [K04409; EC 2.7.11.1]
* NEUTE1DRAFT_81132 (NEUTE1DRAFT81132): cell division control protein 42 [K04393]
* NEUTE1DRAFT_118459 (NEUTE1DRAFT118459): small GTPase [K04392]
* NEUTE1DRAFT_115704 (NEUTE1DRAFT115704): hypothetical protein [K03083; EC 2.7.11.26]
* NEUTE1DRAFT_125189 (NEUTE1DRAFT125189): hypothetical protein [K23612]
* NEUTE1DRAFT_135583 (NEUTE1DRAFT135583): hypothetical protein [K23612]
* NEUTE1DRAFT_119351 (NEUTE1DRAFT119351): hypothetical protein [K07941]
* NEUTE1DRAFT_143590 (NEUTE1DRAFT143590): hypothetical protein [K17260]
* NEUTE1DRAFT_117378 (NEUTE1DRAFT117378): hypothetical protein [K18584]
* NEUTE1DRAFT_119285 (NEUTE1DRAFT119285): hypothetical protein [K05757]
* NEUTE1DRAFT_119199 (NEUTE1DRAFT119199): ARP2/3 complex 34 kDa subunit [K05758]
* NEUTE1DRAFT_117692 (NEUTE1DRAFT117692): ARP2/3 complex 21 kDa subunit [K05756]
* NEUTE1DRAFT_70925 (NEUTE1DRAFT70925): ARP2/3 complex 20 kDa subunit [K05755]
* NEUTE1DRAFT_117555 (NEUTE1DRAFT117555): hypothetical protein [K05754]
* NEUTE1DRAFT_19420 (NEUTE1DRAFT19420): hypothetical protein [K02677; EC 2.7.11.13]
